Glycolysis in Hartmannibacter diazotrophicus

Class: Carbohydrate degradation. Proteins placed by automatic annotation (unreviewed entries).

Sub-pathway: D-glyceraldehyde 3-phosphate and glycerone phosphate from D-glucose
Step 2 of 4: glucose-6-phosphate isomerase (EC 5.3.1.9). Genes: pgi (HDIA_2737, A0A2C9D820)
  alpha-D-glucose 6-phosphate = beta-D-fructose 6-phosphate [RHEA:11816]
Step 4 of 4: fructose-bisphosphate aldolase (EC 4.1.2.13). Genes: fda (HDIA_2211, A0A2C9D5Z4), fbaA (HDIA_3860, A0A2C9DCF1)
  beta-D-fructose 1,6-bisphosphate = D-glyceraldehyde 3-phosphate + dihydroxyacetone phosphate [RHEA:14729]

Sub-pathway: D-glyceraldehyde 3-phosphate from glycerone phosphate
Step 1 of 1: triose-phosphate isomerase (EC 5.3.1.1). Genes: tpiA (HDIA_1522, A0A2C9D4A7)
  D-glyceraldehyde 3-phosphate = dihydroxyacetone phosphate [RHEA:18585]

Sub-pathway: pyruvate from D-glyceraldehyde 3-phosphate
Step 2 of 5: phosphoglycerate kinase (EC 2.7.2.3). Genes: pgk_1 (HDIA_3646, A0A2C9DA70), pgk_2 (HDIA_3861, A0A2C9DAQ2)
  (2R)-3-phosphoglycerate + ATP = (2R)-3-phospho-glyceroyl phosphate + ADP [RHEA:14801]
Step 3 of 5: phosphoglycerate mutase (2,3-diphosphoglycerate-dependent) (EC 5.4.2.11); phosphoglycerate mutase (2,3-diphosphoglycerate-independent) (EC 5.4.2.12). Genes: gpmA_1 (HDIA_0610, A0A2C9D2Z5)
  (2R)-2-phosphoglycerate = (2R)-3-phosphoglycerate [RHEA:15901]
Step 4 of 5: phosphopyruvate hydratase (EC 4.2.1.11). Genes: eno (HDIA_1532, A0A2C9D4B6)
  (2R)-2-phosphoglycerate = phosphoenolpyruvate + H2O [RHEA:10164]
Step 5 of 5: pyruvate kinase (EC 2.7.1.40). Genes: ttuE (HDIA_3688, A0A2C9DAM3)
  pyruvate + ATP = phosphoenolpyruvate + ADP + H(+) [RHEA:18157]
